Organism: Davidia involucrata
Source: MapMan bin assignment (PLAZA 5.0)

Genes assigned to this bin (4):
Dinv28784, Dinv07635, Dinv21500, Dinv24235

MapMan bin: RNA biosynthesis > RNA polymerase II-dependent transcription > transcription co-activation > MEDIATOR complex > head module > component MED19
Identifier: 15.3.4.4.1.6
Parent bin: RNA biosynthesis > RNA polymerase II-dependent transcription > transcription co-activation > MEDIATOR complex > head module
